Protoheme biosynthesis in Neisseria brasiliensis

Class: Porphyrin-containing compound metabolism. Proteins placed by automatic annotation (unreviewed entries).

Sub-pathway: protoheme from protoporphyrin-IX
Step 1 of 1: protoporphyrin ferrochelatase (EC 4.98.1.1); coproporphyrin ferrochelatase (EC 4.99.1.9). Genes: hemH (GJU80_02290, A0A7X2GWM3)
  heme b + 2 H(+) = protoporphyrin IX + Fe(2+) [RHEA:22584]
  Fe-coproporphyrin III + 2 H(+) = coproporphyrin III + Fe(2+) [RHEA:49572]

Not placed at a step:
Other members. Genes: GJU80_11035 (A0A5Q3S1H7)
